# Corynebacterium pseudotuberculosis PA08; A19

Carbohydrate-active enzymes of this genome, by CAZy family (locus or protein name [GenBank protein]).
Taxonomy ID: 1719
Lineage: cellular organisms; Bacteria; Bacillati; Actinomycetota; Actinomycetes; Mycobacteriales; Corynebacteriaceae; Corynebacterium
Glycoside Hydrolases (GH) in 17 proteins; GlycosylTransferases (GT) in 23 proteins; Carbohydrate Esterases (CE) in 5 proteins; Carbohydrate-Binding Modules (CBM) in 3 proteins

GH3
  CpPa08_1911 (NagA) [ATQ82178.1]
GH13
  CpPa08_0848 (GlgE) [ATQ81142.1]
  CpPa08_0045 (MalL) [ATQ80361.1]
GH15
  CpPa08_2009 [ATQ82275.1]
GH25
  CpPa08_0064 [ATQ80380.1]
GH32
  CpPa08_0777 (ScrB) [ATQ81073.1]
GH33
  neuraminidase (NanH) [ATQ80695.1]
GH76
  CpPa08_1840 [ATQ82112.1]
GH77
  CpPa08_1519 (MalQ) [ATQ81801.1]
GH183
  CpPa08_0191 [ATQ80504.1]
GHnc
  CpPa08_0672 (RpfB) [ATQ80971.1]
  CpPa08_0704 (LpqU) [ATQ81001.1]
  CpPa08_0587 (RpfA) [ATQ80888.1]
  CpPa08_0608 [ATQ80909.1]
GT2
  CpPa08_1007 (Ppm1) [ATQ81297.1]
  CpPa08_0501 (WbbL) [ATQ80806.1]
  CpPa08_1938 (Glft2) [ATQ82205.1]
  CpPa08_0110 (Glft1) [ATQ80425.1]
GT4
  CpPa08_1916 [ATQ82183.1]
  CpPa08_0256 (MshA) [ATQ80568.1]
  CpPa08_0779 (GlgA) [ATQ81074.1]
  CpPa08_1173 (PimA) [ATQ81463.1]
  CpPa08_1403 (PimB) [ATQ81688.1]
GT20
  CpPa08_1732 (OtsA) [ATQ82006.1]
GT28
  CpPa08_1379 (MurG) [ATQ81664.1]
GT35
  CpPa08_1333 (GlgP) [ATQ81618.1]
GT39
  CpPa08_0666 [ATQ80965.1]
GT51
  CpPa08_2017 (Pbp1A) [ATQ82283.1]
  CpPa08_0200 (Pbpb1) [ATQ80513.1]
GT53
  CpPa08_0101 (EmbC) [ATQ80416.1]
GT81
  CpPa08_0773 [ATQ81069.1]
GT85
  CpPa08_0102 (AftA) [ATQ80417.1]
GT87
  CpPa08_1982 [ATQ82248.1]
GT89
  CpPa08_1934 [ATQ82201.1]
GT119
  CpPa08_1380 (Ftsw1) [ATQ81665.1]
  CpPa08_0034 (FtsW) [ATQ80350.1]
GTnc
  CpPa08_1183 [ATQ81473.1]
CE1
  CpPa08_1931 (CmtC) [ATQ82198.1]
  CpPa08_1933 (CmtB) [ATQ82200.1]
CE9
  CpPa08_2041 (Naga1) [ATQ82307.1]
CE14
  CpPa08_0714 (McA) [ATQ81011.1]
  CpPa08_0760 (MshB) [ATQ81057.1]
CBM48+GH13
  CpPa08_0847 (GlgB) [ATQ81141.1]
  CpPa08_0695 (PulA) [ATQ80992.1]
  CpPa08_1353 (Glgx2) [ATQ81638.1]